# Prupe.2G272400 targets

Organism: Prunus persica
Source: PlantRegMap
Method: promoter motif matches that lie in conserved elements or pass the FunTFBS conservation filter

Targets with a functional binding site (FunTFBS) (174):
Prupe.6G092500, Prupe.8G206800, Prupe.6G067200, Prupe.3G058800, Prupe.1G086200, Prupe.3G222500, Prupe.4G263300, Prupe.1G240100, Prupe.6G270900, Prupe.7G223300, Prupe.3G291200, Prupe.1G421500, Prupe.1G167900, Prupe.8G119100, Prupe.5G214900, Prupe.8G018000, Prupe.5G049700, Prupe.8G043000, Prupe.4G101500, Prupe.6G286000, Prupe.4G012800, Prupe.8G169000, Prupe.5G167500, Prupe.6G363500, Prupe.3G018700,
Prupe.4G246000, Prupe.1G135500, Prupe.8G091900, Prupe.1G137600, Prupe.8G016300, Prupe.5G198600, Prupe.7G007500, Prupe.6G091700, Prupe.6G250900, Prupe.4G124100, Prupe.4G116700, Prupe.6G277000, Prupe.1G417900, Prupe.4G282400, Prupe.3G279300, Prupe.7G135000, Prupe.1G159100, Prupe.I004500, Prupe.2G194200, Prupe.2G280700, Prupe.1G423900, Prupe.3G053000, Prupe.1G377500, Prupe.5G048500, Prupe.1G032700,
Prupe.6G092600, Prupe.4G250300, Prupe.5G062700, Prupe.3G109000, Prupe.2G095000, Prupe.3G195900, Prupe.6G336000, Prupe.5G181600, Prupe.2G214000, Prupe.3G036000, Prupe.1G318300, Prupe.5G110200, Prupe.4G279300, Prupe.6G362000, Prupe.1G460200, Prupe.1G061900, Prupe.1G408500, Prupe.8G224600, Prupe.1G363800, Prupe.4G100600, Prupe.5G215400, Prupe.3G230500, Prupe.5G215300, Prupe.7G227100, Prupe.1G233900,
Prupe.1G572500, Prupe.6G340100, Prupe.7G268000, Prupe.1G133000, Prupe.1G340800, Prupe.6G073800, Prupe.1G588300, Prupe.7G133400, Prupe.4G137900, Prupe.4G215500, Prupe.1G022600, Prupe.3G243400, Prupe.6G066000, Prupe.6G314000, Prupe.1G113100, Prupe.5G175700, Prupe.4G078700, Prupe.6G213200, Prupe.3G170100, Prupe.2G272100, Prupe.7G007000, Prupe.3G015500, Prupe.6G087200, Prupe.2G325300, Prupe.4G058600,
Prupe.7G216200, Prupe.1G334400, Prupe.5G215000, Prupe.1G420200, Prupe.1G193000, Prupe.4G001300, Prupe.5G166300, Prupe.5G242800, Prupe.2G189700, Prupe.8G206700, Prupe.1G434800, Prupe.7G054500, Prupe.3G308200, Prupe.2G080600, Prupe.6G194700, Prupe.2G283600, Prupe.1G261500, Prupe.4G100800, Prupe.3G230600, Prupe.8G236700, Prupe.7G262100, Prupe.1G353200, Prupe.3G148700, Prupe.1G373600, Prupe.6G122500,
Prupe.1G349200, Prupe.4G275000, Prupe.6G285800, Prupe.1G582400, Prupe.8G199700, Prupe.7G145300, Prupe.1G545600, Prupe.5G203100, Prupe.4G224700, Prupe.1G500100, Prupe.7G145400, Prupe.4G124200, Prupe.8G162900, Prupe.6G116000, Prupe.5G233300, Prupe.7G222100, Prupe.2G072000, Prupe.1G133100, Prupe.7G069700, Prupe.8G191500, Prupe.3G030200, Prupe.1G373900, Prupe.6G363000, Prupe.3G149100, Prupe.8G135500,
Prupe.6G217800, Prupe.8G178300, Prupe.7G006000, Prupe.3G286100, Prupe.1G052000, Prupe.3G018800, Prupe.2G122100, Prupe.3G109800, Prupe.1G340700, Prupe.2G136600, Prupe.4G107400, Prupe.5G209900, Prupe.8G189400, Prupe.2G311600, Prupe.6G057100, Prupe.3G315500, Prupe.4G217600, Prupe.3G150100, Prupe.1G440700, Prupe.5G130500, Prupe.3G003100, Prupe.2G270700, Prupe.3G010600, Prupe.6G220900

Targets with a motif in a conserved element (263):
Prupe.1G009500, Prupe.1G058300, Prupe.1G060700, Prupe.1G062300, Prupe.1G078100, Prupe.1G082800, Prupe.1G085700, Prupe.1G110200, Prupe.1G117900, Prupe.1G144200, Prupe.1G148000, Prupe.1G185400, Prupe.1G187200, Prupe.1G210100, Prupe.1G210500, Prupe.1G221700, Prupe.1G222300, Prupe.1G233100, Prupe.1G262700, Prupe.1G265800, Prupe.1G297200, Prupe.1G303100, Prupe.1G319900, Prupe.1G320900, Prupe.1G326300,
Prupe.1G342700, Prupe.1G344700, Prupe.1G348400, Prupe.1G358600, Prupe.1G358900, Prupe.1G366500, Prupe.1G366600, Prupe.1G370800, Prupe.1G377000, Prupe.1G378600, Prupe.1G381800, Prupe.1G395300, Prupe.1G398400, Prupe.1G424500, Prupe.1G425800, Prupe.1G429500, Prupe.1G430600, Prupe.1G442600, Prupe.1G450100, Prupe.1G457200, Prupe.1G459400, Prupe.1G478100, Prupe.1G478200, Prupe.1G479100, Prupe.1G479200,
Prupe.1G542600, Prupe.1G546000, Prupe.1G560100, Prupe.1G573900, Prupe.1G586600, Prupe.2G003600, Prupe.2G010000, Prupe.2G039000, Prupe.2G057300, Prupe.2G073100, Prupe.2G093800, Prupe.2G118100, Prupe.2G121200, Prupe.2G203200, Prupe.2G205200, Prupe.2G209000, Prupe.2G216800, Prupe.2G218400, Prupe.2G218600, Prupe.2G235200, Prupe.2G235500, Prupe.2G247300, Prupe.2G254100, Prupe.2G256500, Prupe.2G258400,
Prupe.2G260900, Prupe.2G277800, Prupe.2G283300, Prupe.2G300100, Prupe.2G311800, Prupe.2G318300, Prupe.2G319100, Prupe.2G323000, Prupe.2G326300, Prupe.2G327200, Prupe.3G002700, Prupe.3G003700, Prupe.3G087100, Prupe.3G114400, Prupe.3G122300, Prupe.3G126400, Prupe.3G126800, Prupe.3G133500, Prupe.3G149200, Prupe.3G166000, Prupe.3G187100, Prupe.3G198800, Prupe.3G199600, Prupe.3G212800, Prupe.3G215000,
Prupe.3G223400, Prupe.3G235900, Prupe.3G251900, Prupe.3G255600, Prupe.3G257000, Prupe.3G265200, Prupe.3G278200, Prupe.3G293900, Prupe.3G299400, Prupe.3G313500, Prupe.3G313900, Prupe.4G023000, Prupe.4G029600, Prupe.4G043700, Prupe.4G051200, Prupe.4G058400, Prupe.4G065900, Prupe.4G066000, Prupe.4G067000, Prupe.4G090900, Prupe.4G119800, Prupe.4G126700, Prupe.4G147900, Prupe.4G165200, Prupe.4G171100,
Prupe.4G191000, Prupe.4G197600, Prupe.4G202200, Prupe.4G211600, Prupe.4G220500, Prupe.4G244800, Prupe.4G266700, Prupe.4G271000, Prupe.4G285400, Prupe.5G004100, Prupe.5G007600, Prupe.5G009100, Prupe.5G013800, Prupe.5G034300, Prupe.5G050600, Prupe.5G082100, Prupe.5G131600, Prupe.5G143700, Prupe.5G152500, Prupe.5G162100, Prupe.5G170500, Prupe.5G180200, Prupe.5G182700, Prupe.5G185700, Prupe.5G190100,
Prupe.5G190900, Prupe.5G191200, Prupe.5G197500, Prupe.5G198000, Prupe.5G207400, Prupe.5G225800, Prupe.5G233100, Prupe.5G233800, Prupe.5G241100, Prupe.5G243300, Prupe.5G244900, Prupe.6G000100, Prupe.6G001300, Prupe.6G002200, Prupe.6G013700, Prupe.6G026700, Prupe.6G049700, Prupe.6G049800, Prupe.6G050500, Prupe.6G082200, Prupe.6G094100, Prupe.6G104300, Prupe.6G116300, Prupe.6G120600, Prupe.6G141700,
Prupe.6G148600, Prupe.6G152200, Prupe.6G175300, Prupe.6G182400, Prupe.6G192800, Prupe.6G220200, Prupe.6G227600, Prupe.6G229100, Prupe.6G230800, Prupe.6G232600, Prupe.6G236800, Prupe.6G245100, Prupe.6G245200, Prupe.6G245700, Prupe.6G249100, Prupe.6G255000, Prupe.6G260300, Prupe.6G260500, Prupe.6G306600, Prupe.6G312600, Prupe.6G325400, Prupe.6G326300, Prupe.6G326600, Prupe.6G337600, Prupe.6G337800,
Prupe.6G339800, Prupe.6G355300, Prupe.6G356600, Prupe.6G358500, Prupe.7G010700, Prupe.7G039300, Prupe.7G039400, Prupe.7G059600, Prupe.7G059700, Prupe.7G068100, Prupe.7G069800, Prupe.7G082100, Prupe.7G097300, Prupe.7G104500, Prupe.7G109100, Prupe.7G111000, Prupe.7G121700, Prupe.7G133200, Prupe.7G140600, Prupe.7G141900, Prupe.7G142000, Prupe.7G142500, Prupe.7G145200, Prupe.7G147800, Prupe.7G154700,
Prupe.7G166500, Prupe.7G169300, Prupe.7G191500, Prupe.7G198600, Prupe.7G200800, Prupe.7G222500, Prupe.7G222600, Prupe.7G223200, Prupe.7G246800, Prupe.7G248400, Prupe.7G251600, Prupe.7G252100, Prupe.7G257400, Prupe.7G270700, Prupe.8G026900, Prupe.8G069000, Prupe.8G082400, Prupe.8G095700, Prupe.8G128300, Prupe.8G129300, Prupe.8G172400, Prupe.8G197800, Prupe.8G198900, Prupe.8G199000, Prupe.8G204300,
Prupe.8G216500, Prupe.8G216800, Prupe.8G218100, Prupe.8G224900, Prupe.8G232500, Prupe.8G237000, Prupe.8G238400, Prupe.8G250500, Prupe.8G258500, Prupe.8G263100, Prupe.8G266900, Prupe.8G268800, Prupe.8G270700
